A KEGG organism pathway
Organism: Candidatus Blochmannia ocreatus (nom. nud.) (Prokaryotes > Bacteria > Enterobacteria > Blochmanniella)
The steps and any description are KEGG's general ones. This genome's genes are matched to them by orthology.

## Reaction sequence 1
1) 2-Oxoglutarate + Enzyme N6-(lipoyl)lysine => [Dihydrolipoyllysine-residue succinyltransferase] S-succinyldihydrolipoyllysine. 2-Oxoglutarate + Thiamin diphosphate <=> 3-Carboxy-1-hydroxypropyl-ThPP + CO2 (R00621, EC 1.2.4.2). Catalysed by 2-oxoglutarate dehydrogenase E1 component: M9405_01580. Then: 3-Carboxy-1-hydroxypropyl-ThPP + Enzyme N6-(lipoyl)lysine <=> [Dihydrolipoyllysine-residue succinyltransferase] S-succinyldihydrolipoyllysine + Thiamin diphosphate (R03316, EC 1.2.4.2). Catalysed by 2-oxoglutarate dehydrogenase E1 component: M9405_01580. Alternatively: 2-Oxoglutarate + Enzyme N6-(lipoyl)lysine <=> [Dihydrolipoyllysine-residue succinyltransferase] S-succinyldihydrolipoyllysine + CO2 (R01700, EC 1.2.4.2). Catalysed by 2-oxoglutarate dehydrogenase E1 component: M9405_01580.
2) [Dihydrolipoyllysine-residue succinyltransferase] S-succinyldihydrolipoyllysine <=> Succinyl-CoA + Enzyme N6-(dihydrolipoyl)lysine. Succinyl-CoA + Enzyme N6-(dihydrolipoyl)lysine <=> CoA + [Dihydrolipoyllysine-residue succinyltransferase] S-succinyldihydrolipoyllysine (R02570, EC 2.3.1.61). Catalysed by 2-oxoglutarate dehydrogenase E2 component (dihydrolipoamide succinyltransferase): odhB (M9405_01585).
3) Enzyme N6-(dihydrolipoyl)lysine <=> Enzyme N6-(lipoyl)lysine. Enzyme N6-(dihydrolipoyl)lysine + NAD+ <=> Enzyme N6-(lipoyl)lysine + NADH + H+ (R07618, EC 1.8.1.4). Catalysed by dihydrolipoyl dehydrogenase: lpdA (M9405_00665).
4) Succinyl-CoA <=> Succinate. ATP + Succinate + CoA <=> ADP + Orthophosphate + Succinyl-CoA (R00405, EC 6.2.1.5). Catalysed by succinyl-CoA synthetase alpha subunit: sucD (M9405_01595); succinyl-CoA synthetase beta subunit: sucC (M9405_01590).
5) Succinate <=> Fumarate. Quinone + Succinate <=> Hydroquinone + Fumarate (R02164, EC 1.3.5.1). Catalysed by succinate dehydrogenase flavoprotein subunit: sdhA (M9405_01570); succinate dehydrogenase iron-sulfur subunit: M9405_01575; succinate dehydrogenase cytochrome b subunit: sdhC (M9405_01560).
6) Fumarate <=> (S)-Malate. (S)-Malate <=> Fumarate + H2O (R01082, EC 4.2.1.2). Catalysed by fumarate hydratase, class II: fumC (M9405_01790).
7) (S)-Malate => Oxaloacetate. (S)-Malate + Quinone <=> Oxaloacetate + Hydroquinone (R00361, EC 1.1.5.4). Catalysed by malate dehydrogenase (quinone): mqo (M9405_02575).

## Reaction sequence 2
1) Pyruvate + Thiamin diphosphate => 2-(alpha-Hydroxyethyl)thiamine diphosphate. Pyruvate + Thiamin diphosphate <=> 2-(alpha-Hydroxyethyl)thiamine diphosphate + CO2 (R00014, EC 1.2.4.1). Catalysed by pyruvate dehydrogenase E1 component: aceE (M9405_00675).
2) 2-(alpha-Hydroxyethyl)thiamine diphosphate + Enzyme N6-(lipoyl)lysine <=> [Dihydrolipoyllysine-residue acetyltransferase] S-acetyldihydrolipoyllysine + Thiamin diphosphate (R03270, EC 1.2.4.1). Catalysed by pyruvate dehydrogenase E1 component: aceE.
3) [Dihydrolipoyllysine-residue acetyltransferase] S-acetyldihydrolipoyllysine <=> Acetyl-CoA + Enzyme N6-(dihydrolipoyl)lysine. Acetyl-CoA + Enzyme N6-(dihydrolipoyl)lysine <=> CoA + [Dihydrolipoyllysine-residue acetyltransferase] S-acetyldihydrolipoyllysine (R02569, EC 2.3.1.12). Catalysed by pyruvate dehydrogenase E2 component (dihydrolipoyllysine-residue acetyltransferase): M9405_00670.
- Alternative to steps 1-3: Pyruvate => Acetyl-CoA. Pyruvate + CoA + NAD+ <=> Acetyl-CoA + CO2 + NADH + H+ (R00209, EC 1.2.1.104). Catalysed by pyruvate dehydrogenase E1 component: aceE; dihydrolipoyl dehydrogenase: lpdA; pyruvate dehydrogenase E2 component (dihydrolipoyllysine-residue acetyltransferase): M9405_00670.
4) Enzyme N6-(dihydrolipoyl)lysine <=> Enzyme N6-(lipoyl)lysine. Reaction R07618 (lpdA), as in step 3 of reaction sequence 1.

This pathway is Citrate cycle (TCA cycle) - Candidatus Blochmannia ocreatus (nom. nud.).
KEGG pathway bocr00020
Class: Metabolism > Carbohydrate metabolism

The citrate cycle (TCA cycle, Krebs cycle) is an important aerobic pathway for the final steps of the oxidation of carbohydrates and fatty acids. The cycle starts with acetyl-CoA, the activated form of acetate, derived from glycolysis and pyruvate oxidation for carbohydrates and from beta oxidation of fatty acids. The two-carbon acetyl group in acetyl-CoA is transferred to the four-carbon compound of oxaloacetate to form the six-carbon compound of citrate. In a series of reactions two carbons in citrate are oxidized to CO2 and the reaction pathway supplies NADH for use in the oxidative phosphorylation and other metabolic processes. The pathway also supplies important precursor metabolites including 2-oxoglutarate. At the end of the cycle the remaining four-carbon part is transformed back to oxaloacetate. According to the genome sequence data, many organisms seem to lack genes for the full cycle, but contain genes for specific segments.

## Modules complete in this genome
- Citrate cycle, second carbon oxidation, 2-oxoglutarate => oxaloacetate (M00011)
- Pyruvate oxidation, pyruvate => acetyl-CoA (M00307)
